Lactobacillus aviarius subsp. araffinosus DSM 20653 (Tjmoutinho/Lactobacillus), a genome-scale metabolic model of Ligilactobacillus araffinosus DSM 20653: subsystems with one or two reactions
The model file names no subsystems; reactions are grouped by the subsystem or pathway that their identifiers have in BiGG, VMH, KEGG or MetaCyc, so a group may be only a fragment of its pathway.

1. ATP:D-fructose-6-phosphate 1-phosphotransferase, EC 2.7.1.11
   ATP + D-fructose-6-phosphate <-> ADP + H+ + D-fructose-1,6-bisphosphate  (cytosol)
   Genes: 1423820_._4_._peg_._724 or (1423820_._4_._peg_._648 or 1423820_._4_._peg_._868)
2. D-fructose-1,6-bisphosphate D-glyceraldehyde-3-phosphate-lyase (glycerone-phosphate-forming), EC 4.1.2.13
   D-fructose-1,6-bisphosphate <-> Glycerone-phosphate + Glyceraldehyde3-phosphate  (cytosol)
   Genes: 1423820_._4_._peg_._975
Subsystem: Methane metabolism

1. diphosphate phosphohydrolase, EC 3.6.1.1
   H2O + PPi -> 2 Phosphate + H+  (cytosol)
   Genes: 1423820_._4_._peg_._1149
Subsystem: (aminomethyl)phosphonate degradation

1. N-Acetyl-beta-alanine amidohydrolase, EC 3.5.1.21
   H2O + N-Acetyl-beta-alanine <-> Acetate + beta-Alanine  (cytosol)
   Genes: 1423820_._4_._peg_._435
2. L-aspartate 1-carboxy-lyase (beta-alanine-forming), EC 4.1.1.11, 4.1.1.15
   L-Aspartate + H+ -> CO2 + beta-Alanine  (cytosol)
   Genes: 1423820_._4_._peg_._673
Subsystem: beta-Alanine metabolism

1. CTP:ethanolamine-phosphate cytidylyltransferase, EC 2.7.7.14
   CTP + Ciliatine <-> PPi + H+ + CMPciliatine  (cytosol)
   Genes: 1423820_._4_._peg_._617
Subsystem: Phosphonate and phosphinate metabolism

1. ATP:acetate phosphotransferase, EC 2.7.2.1, 2.7.2.15
   ATP + Acetate <-> ADP + Acetylphosphate  (cytosol)
   Genes: 1423820_._4_._peg_._1191 or 1423820_._4_._peg_._174 or 1423820_._4_._peg_._281
2. acetyl-CoA:phosphate acetyltransferase, EC 2.3.1.8
   Phosphate + Acetyl-CoA <-> CoA + Acetylphosphate  (cytosol)
   Genes: 1423820_._4_._peg_._508
Subsystem: Taurine and hypotaurine metabolism

1. 1D-myo-Inositol 1-phosphate phosphohydrolase, EC 3.1.3.25
   H2O + Inositol 1-phosphate -> Phosphate + L-Inositol  (cytosol)
   Genes: 1423820_._4_._peg_._1051
2. 1D-myo-Inositol 4-phosphate phosphohydrolase, EC 3.1.3.25
   H2O + Inositol 4-phosphate -> Phosphate + L-Inositol  (cytosol)
   Genes: 1423820_._4_._peg_._1051
Subsystem: Inositol phosphate metabolism

1. N-(D-1-carboxyethyl)-beta-alanine:NAD+ oxidoreductase (beta-alanine-forming), EC 1.5.1.26
   H2O + NAD + beta-Alanopine <-> NADH + Pyruvate + H+ + beta-Alanine  (cytosol)
   Genes: 1423820_._4_._peg_._697
Subsystem: pyruvate fermentation to opines

1. L-Citrulline N5-carbamoyldihydrolase, EC 3.5.1.20
   H2O + 2 H+ + Citrulline <-> CO2 + NH3 + Ornithine  (cytosol)
   Genes: 1423820_._4_._peg_._1402 or 1423820_._4_._peg_._310
Subsystem: L-proline biosynthesis II (from arginine)

1. UDP-N-acetyl-D-mannosamine:N-acetyl-beta-D-glucosaminyldiphosphoundecaprenol beta-1,4-N-acetylmannosaminyltransferase, EC 2.4.1.187
   UDP-N-acetyl-D-mannosamine + Undecaprenyl diphospho N-acetyl-glucosamine <-> UDP + N-Acetyl-beta-D-mannosaminyl-1,4-N-acetyl-D- glucosaminyldiphosphoundecaprenol  (cytosol)
   Genes: 1423820_._4_._peg_._272
Subsystem: poly(ribitol phosphate) wall teichoic acid biosynthesis I (B. subtilis)

1. Sphingomyelin cholinephosphohydrolase, EC 3.1.4.12
   H2O + Sphingomyelin <-> H+ + Ceramide + Phosphocholine  (cytosol)
   Genes: 1423820_._4_._peg_._1340
Subsystem: Sphingolipid metabolism

1. sucrose:sucrose 1'-beta-D-fructosyltransferase, EC 2.4.1.99
   2 Sucrose <-> D-Glucose + 1F-beta-D-Fructosylsucrose  (cytosol)
   Genes: 1423820_._4_._peg_._271
Subsystem: fructan biosynthesis

1. glycerol transport in/out via diffusion reversible
   Glycerol [cytosol] <-> Glycerol [extracellular]
   Genes: 1423820_._4_._peg_._208
Subsystem: glycerol degradation I

1. ATP:3'-dephospho-CoA 5-triphosphoribosyltransferase, EC 2.4.2.52, 2.7.8.25
   ATP + Dephospho-CoA <-> Adenine + 2'-(5''-triphosphoribosyl)-3'-dephospho-CoA  (cytosol)
   Genes: 1423820_._4_._peg_._485
Subsystem: citrate lyase activation

1. L-3-Aminobutyryl-CoA ammonia-lyase, EC 4.3.1.14
   L-3-Aminobutyryl-CoA <-> NH3 + H+ + Crotonyl-CoA  (cytosol)
   Genes: 1423820_._4_._peg_._1206
2. 6-Amino-2-oxohexanoate cyclation
   2-Oxo-6-aminocaproate -> H2O + H+ + delta1-Piperideine-2-carboxylate  (cytosol)
Subsystem: Lysine degradation

1. rxn03762, EC 2.5.1.66
   L-Arginine + Glyceraldehyde3-phosphate <-> Phosphate + H+ + L-N2-(2-Carboxyethyl)arginine  (cytosol)
   Genes: 1423820_._4_._peg_._1427 or 1423820_._4_._peg_._475
Subsystem: Clavulanic acid biosynthesis

1. Sedoheptulose 1,7-bisphosphate D-glyceraldehyde-3-phosphate-lyase, EC 4.1.2.-, 4.1.2.13
   Sedoheptulose 1,7-bisphosphate <-> Glycerone-phosphate + D-Erythrose4-phosphate  (cytosol)
   Genes: 1423820_._4_._peg_._975
2. D-fructose-6-phosphate D-erythrose-4-phosphate-lyase (adding phosphate; acetyl-phosphate-forming), EC 4.1.2.22
   Phosphate + D-fructose-6-phosphate -> H2O + Acetylphosphate + D-Erythrose4-phosphate  (cytosol)
   Genes: 1423820_._4_._peg_._1219 or 1423820_._4_._peg_._1220
Subsystem: Carbon fixation in photosynthetic organisms

1. acetyl-CoA:acetoacetyl-CoA C-acetyltransferase (thioester-hydrolysing, carboxymethyl-forming), EC 2.3.3.10, 4.1.3.5
   H2O + Acetyl-CoA + Acetoacetyl-CoA -> CoA + H+ + HMG-CoA  (cytosol)
   Genes: 1423820_._4_._peg_._1076
Subsystem: Synthesis and degradation of ketone bodies

1. rxn07261, EC 2.7.8.1
   CMP + 2 H+ + Plasmenylethanolamine <-> CDPethanolamine + 1-Alkenyl-2-acylglycerol  (cytosol)
   Genes: 1423820_._4_._peg_._1025
2. CDPethanolamine:1-alkyl-2-acylglycerol ethanolaminephosphotransferase, EC 2.7.8.1
   CDPethanolamine + 1-Alkyl-2-acylglycerol <-> CMP + 2 H+ + 1-Alkyl-2-acylglycerophosphoethanolamine  (cytosol)
   Genes: 1423820_._4_._peg_._1025
Subsystem: Ether lipid metabolism

1. ATP:lipoate adenylyltransferase, EC 2.7.7.63
   ATP + Lipoate <-> PPi + Lipoyl-AMP  (cytosol)
   Genes: 1423820_._4_._peg_._759
Subsystem: Lipoic acid metabolism

1. UDP galactose:undecaprenyl-phosphate galactose phosphotransferase, EC 2.7.8.6
   UDP-galactose + Undecaprenylphosphate <-> UMP + alpha-D-Galactosyl-diphosphoundecaprenol  (cytosol)
   Genes: 1423820_._4_._peg_._1331 or 1423820_._4_._peg_._352
Subsystem: succinoglycan biosynthesis

1. GTP 7,8-8,9-dihydrolase, EC 3.5.4.16
   H2O + GTP -> Formate + H+ + 7,8-Dihydroneopterin 3'-triphosphate  (cytosol)
   Genes: 1423820_._4_._peg_._1276 or 1423820_._4_._peg_._490
2. 1,4-dihydroxy-2-naphthoate octaprenyltransferase, EC 2.5.1.74
   1-4-Dihydroxy-2-naphthoate + Farnesylfarnesylgeraniol -> CO2 + PPi + 2-Demethylmenaquinol 8  (cytosol)
Subsystem: superpathway of chorismate metabolism

1. S-Adenosyl-L-methionine:5,7,4'-trihydroxyflavone 4'-O-methyltransferase, EC 2.1.1.75
   S-Adenosyl-L-methionine + Apigenin <-> S-Adenosyl-homocysteine + H+ + Acacetin  (cytosol)
   Genes: 1423820_._4_._peg_._1305
Subsystem: Flavone and flavonol biosynthesis

1. (R)-Acetoin racemase, EC 5.1.2.4
   ACTN <-> (S)-Acetoin  (cytosol)
   Genes: 1423820_._4_._peg_._1218
Subsystem: Butanoate metabolism

1. Farnesyl diphosphate:Isopentenyl diphosphate farnesyl cistransferase, EC 2.5.1.-
   Isopentenyldiphosphate + Farnesyldiphosphate -> PPi + H+ + trans,trans,cis-Geranylgeranyl diphosphate  (cytosol)
   Genes: 1423820_._4_._peg_._756
Subsystem: rubber biosynthesis

1. nitrite:NADP+ oxidoreductase, EC 1.7.1.2, 1.7.1.3
   H2O + NADP + Nitrite <-> NADPH + H+ + Nitrate  (cytosol)
   Genes: 1423820_._4_._peg_._1383
Subsystem: Nitrogen metabolism

1. dimethylallyl-diphosphate:leachianone-G 2''-dimethylallyltransferase, EC 2.5.1.71
   DMAPP + Leachianone G <-> PPi + H+ + Sophoraflavanone G  (cytosol)
   Genes: 1423820_._4_._peg_._583
Subsystem: sophoraflavanone G biosynthesis

1. N-Formimino-L-glutamate formiminohydrolase, EC 3.5.3.8
   L-Glutamate + Formamide -> H2O + N-Formimino-L-glutamate  (cytosol)
   Genes: 1423820_._4_._peg_._1135
2. 5-Formiminotetrahydrofolate:L-glutamate N-formiminotransferase, EC 2.1.2.5
   L-Glutamate + 5-Formiminotetrahydrofolate <-> Tetrahydrofolate + N-Formimino-L-glutamate  (cytosol)
   Genes: 1423820_._4_._peg_._575
Subsystem: Histidine metabolism

1. rxn11040, EC 1.1.1.343, 1.1.1.44
   NAD + 6-Phospho-D-gluconate <-> NADH + CO2 + D-Ribulose5-phosphate  (cytosol)
   Genes: 1423820_._4_._peg_._1071
Subsystem: heterolactic fermentation

1. F(1)-ATPase, EC 3.6.3.14, 7.1.2.2
   ADP [cytosol] + Phosphate [cytosol] + 4 H+ [extracellular] <-> H2O [cytosol] + ATP [cytosol] + 3 H+ [cytosol]
   Genes: 1423820_._4_._peg_._477 and 1423820_._4_._peg_._478 and 1423820_._4_._peg_._479 and 1423820_._4_._peg_._480 and 1423820_._4_._peg_._481
Subsystem: ATP biosynthesis

1. alanine racemase, EC 5.1.1.1
   L-Alanine <-> D-Alanine  (cytosol)
   Genes: 1423820_._4_._peg_._1440 or 1423820_._4_._peg_._1018
2. D-AlanineD-Alanine ligase (ADP-forming), EC 6.3.2.4
   ATP + 2 D-Alanine -> ADP + Phosphate + H+ + Ala-Ala  (cytosol)
Subsystem: D-Alanine metabolism

1. (S)-malate hydro-lyase (fumarate-forming), EC 4.2.1.2
   L-Malate <-> H2O + Fumarate  (cytosol)
   Genes: 1423820_._4_._peg_._1306
Subsystem: Citrate cycle (TCA cycle)

1. CTP:3-deoxy-D-manno-octulosonate cytidylyltransferase, EC 2.7.7.38
   CTP + KDO -> PPi + H+ + CMP-KDO  (cytosol)
   Genes: 1423820_._4_._peg_._755
Subsystem: Lipopolysaccharide biosynthesis

1. D-lactate dehydrogenase, EC 1.1.-.-, 1.1.2.4, 1.1.5.-
   D-Lactate + Ubiquinone-8 -> Pyruvate + Ubiquinol-8  (cytosol)
   Genes: 1423820_._4_._peg_._1099 or 1423820_._4_._peg_._820
Subsystem: superpathway of methylglyoxal degradation

1. violaxanthin-neoxanthin isomerase (epoxide-opening), EC 5.3.99.9
   Violaxanthin <-> Neoxanthin  (cytosol)
   Genes: 1423820_._4_._peg_._1390 or 1423820_._4_._peg_._263 or 1423820_._4_._peg_._965
2. violaxanthin-neoxanthin isomerase (epoxide-opening), EC 5.3.99.9
   9'-cis-Neoxanthin <-> 9-cis-Violaxanthin  (cytosol)
   Genes: 1423820_._4_._peg_._1390 or 1423820_._4_._peg_._263 or 1423820_._4_._peg_._965
Subsystem: Carotenoid biosynthesis

1. (Z)-phenylacetaldehyde-oxime hydro-lyase, EC 4.99.1.7
   (Z)-Phenylacetaldehyde oxime <-> H2O + Benzyl cyanide  (cytosol)
   Genes: 1423820_._4_._peg_._1440
Subsystem: Cyanoamino acid metabolism

1. rxn07493, EC 2.7.7.-, 2.7.7.69
   Phosphate + H+ + GDP-L-galactose <-> GDP + L-Galactose 1-phosphate  (cytosol)
   Genes: 1423820_._4_._peg_._700
Subsystem: Ascorbate and aldarate metabolism

1. CMP-N-acetylneuraminate:alpha-N-acetylneuraminyl-2,3-beta-D-galactoside alpha-2,8-N-acetylneuraminyltransferase, EC 2.4.99.8
   CMP-N-acetylneuraminate + GM3 <-> CMP + H+ + GD3  (cytosol)
   Genes: 1423820_._4_._peg_._1090
Subsystem: Glycosphingolipid biosynthesis - ganglio series

1. 4-Carboxymuconolactone carboxy-lyase, EC 4.1.1.44
   H+ + 4-Carboxymuconolactone -> CO2 + 3-oxoadipate-enol-lactone  (cytosol)
   Genes: 1423820_._4_._peg_._215
Subsystem: Benzoate degradation

1. 2-Isopentenyl-diphosphate:ATP delta2-isopentenyltransferase, EC 2.5.1.-, 2.5.1.112
   ATP + DMAPP <-> PPi + H+ + Isopentenyl-ATP  (cytosol)
   Genes: 1423820_._4_._peg_._1278
2. 2-Isopentenyl-diphosphate:ADP delta2-isopentenyltransferase, EC 2.5.1.-, 2.5.1.112
   ADP + DMAPP <-> PPi + H+ + Isopentenyl-ADP  (cytosol)
   Genes: 1423820_._4_._peg_._1278
Subsystem: Zeatin biosynthesis

1. 5-fluorouridine monophosphate:diphosphate phospho-alpha-D-ribosyl-transferase, EC 2.4.2.10
   PRPP + 5-FU <-> PPi + 5-Fluorouridine monophosphate  (cytosol)
   Genes: 1423820_._4_._peg_._1132
2. 5'-deoxy-5-fluorocytidine aminohydrolase, EC 3.5.4.5
   H2O + H+ + 5'-Deoxy-5-fluorocytidine <-> NH3 + Doxifluridine  (cytosol)
   Genes: 1423820_._4_._peg_._1087
Subsystem: Drug metabolism - other enzymes

1. methyloxaloacetate carboxy-lyase (2-oxobutanoate-forming), EC 4.1.1.3
   CO2 + 2-Oxobutyrate <-> H+ + Methyloxaloacetate  (cytosol)
   Genes: 1423820_._4_._peg_._1112
Subsystem: C5-Branched dibasic acid metabolism

1. ATP:Sedoheptulose 7-phosphate 1-phosphotransferase, EC 2.7.1.11
   ATP + Sedoheptulose7-phosphate <-> ADP + H+ + Sedoheptulose 1,7-bisphosphate  (cytosol)
   Genes: 1423820_._4_._peg_._724 or (1423820_._4_._peg_._648 or 1423820_._4_._peg_._868)
Subsystem: sedoheptulose bisphosphate bypass

1. D-glucose-6-phosphate:NADP+ 1-oxidoreductase, EC 1.1.1.363, 1.1.1.49
   NADP + D-glucose-6-phosphate <-> NADPH + H+ + 6-phospho-D-glucono-1-5-lactone  (cytosol)
   Genes: 1423820_._4_._peg_._930
Subsystem: pentose phosphate pathway (oxidative branch) I

1. D-Arabinonate hydro-lyase, EC 4.2.1.5
   D-Arabinonate <-> H2O + 2-Dehydro-3-deoxy-D-xylonate  (cytosol)
   Genes: 1423820_._4_._peg_._65
Subsystem: superpathway of pentose and pentitol degradation

1. L-Isoleucine:2-oxoglutarate aminotransferase, EC 2.6.1.42
   2-Oxoglutarate + L-Isoleucine -> L-Glutamate + 3MOP  (cytosol)
2. L-Leucine:2-oxoglutarate aminotransferase, EC 2.6.1.42, 2.6.1.6, 2.6.1.67
   2-Oxoglutarate + L-Leucine -> L-Glutamate + 4MOP  (cytosol)
Subsystem: Valine, leucine and isoleucine degradation

1. (S)-3-methyl-2-oxopentanoate:NAD+ 2-oxidoreductase (CoA-methylbutanoylating), EC 1.2.1.-, 1.2.1.25
   NAD + CoA + 3MOP -> NADH + CO2 + 2-Methylbutyryl-CoA  (cytosol)
Subsystem: L-isoleucine degradation I

1. Squalene synthase, EC 2.5.1.21
   NADP + 2 PPi + H+ + Supraene -> NADPH + 2 Farnesyldiphosphate  (cytosol)
Subsystem: superpathway of ergosterol biosynthesis I

1. 4-methyl-2-oxopentanoate:NAD+ oxidoreductase (CoA-mehtylpropanoylating), EC 1.2.1.25
   NAD + CoA + 4MOP -> NADH + CO2 + Isovaleryl-CoA  (cytosol)
Subsystem: L-leucine degradation I

1. UDP-N-acetyl-D-glucosamine:undecaprenyl-phosphate N-acetyl-D-glucosamine phosphotransferase, EC 2.7.8.33
   UDP-N-acetylglucosamine + Undecaprenylphosphate -> UMP + Undecaprenyl diphospho N-acetyl-glucosamine  (cytosol)
Subsystem: enterobacterial common antigen biosynthesis

1. Acetyl-CoA:acetyl-CoA C-acetyltransferase, EC 2.3.1.9
   2 Acetyl-CoA -> CoA + Acetoacetyl-CoA  (cytosol)
Subsystem: Fatty Acid Degradation